D-erythroascorbate biosynthesis in Cordyceps militaris CM01

Class: Cofactor biosynthesis. Proteins placed by automatic annotation (unreviewed entries).

Sub-pathway: dehydro-D-arabinono-1,4-lactone from D-arabinose
Step 2 of 2: D-arabinono-1,4-lactone oxidase (EC 1.1.3.37). Genes: CCM_03419 (G3JAN2)
  D-arabinono-1,4-lactone + O2 = dehydro-D-arabinono-1,4-lactone + H2O2 + H(+) [RHEA:23756]
